Peptidoglycan recycling in Pseudoxanthomonas wuyuanensis

Class: Cell wall biogenesis. Proteins placed by automatic annotation (unreviewed entries).

Member: anhydro-N-acetylmuramic acid kinase (EC 2.7.1.170). Genes: anmK (SAMN06296416_105109, A0A286D858)
  1,6-anhydro-N-acetyl-beta-muramate + ATP + H2O = N-acetyl-D-muramate 6-phosphate + ADP + H(+) [RHEA:24952]
Member: UDP-N-acetylmuramate L-alanyl-gamma-D-glutamyl-meso-2,6-diaminoheptanedioate ligase (EC 6.3.2.45). Genes: mpl (SAMN06296416_102238, A0A286D367)
  UDP-N-acetyl-alpha-D-muramate + L-alanyl-gamma-D-glutamyl-meso-2,6-diaminopimelate + ATP = UDP-N-acetyl-alpha-D-muramoyl-L-alanyl-gamma-D-glutamyl-meso-2,6-diaminopimelate + ADP + phosphate + H(+) [RHEA:29563]
Other members. Genes: nagZ (SAMN06296416_101113, A0A286CVH6)
